AMP biosynthesis via salvage pathway in Thermomonas fusca

Class: Purine metabolism. Proteins placed by automatic annotation (unreviewed entries).

Sub-pathway: AMP from ADP
Step 1 of 1: adenylate kinase (EC 2.7.4.3). Genes: adk (E5S66_11750, A0A5R9PE70)
  AMP + ATP = 2 ADP [RHEA:12973]

Sub-pathway: AMP from adenine
Step 1 of 1: adenine phosphoribosyltransferase (EC 2.4.2.7). Genes: apt (E5S66_02350, A0A5R9PIK7)
  AMP + diphosphate = 5-phospho-alpha-D-ribose 1-diphosphate + adenine [RHEA:16609]
